Regulon: Carubv10011925m.g targets
Species: Capsella rubella
Database: PlantRegMap
Method: promoter scan with the factor's binding motif, no further support

Genes with the motif in their promoter (315):
Carubv10023405m.g, Carubv10022053m.g, Carubv10022274m.g, Carubv10020638m.g, Carubv10024781m.g, Carubv10005149m.g, Carubv10002941m.g, Carubv10022933m.g, Carubv10003599m.g, Carubv10021937m.g, Carubv10025768m.g, Carubv10018303m.g, Carubv10014584m.g, Carubv10002112m.g, Carubv10021517m.g, Carubv10016890m.g, Carubv10028569m.g, Carubv10011091m.g, Carubv10023023m.g, Carubv10021320m.g, Carubv10019077m.g, Carubv10011066m.g, Carubv10027168m.g, Carubv10024494m.g, Carubv10028253m.g,
Carubv10010368m.g, Carubv10004975m.g, Carubv10012756m.g, Carubv10015814m.g, Carubv10004931m.g, Carubv10010377m.g, Carubv10006875m.g, Carubv10020894m.g, Carubv10014795m.g, Carubv10013544m.g, Carubv10004708m.g, Carubv10011243m.g, Carubv10019573m.g, Carubv10015636m.g, Carubv10015174m.g, Carubv10007098m.g, Carubv10000060m.g, Carubv10003828m.g, Carubv10019509m.g, Carubv10021685m.g, Carubv10007848m.g, Carubv10006796m.g, Carubv10028128m.g, Carubv10002237m.g, Carubv10024272m.g,
Carubv10021432m.g, Carubv10017102m.g, Carubv10010856m.g, Carubv10021860m.g, Carubv10025152m.g, Carubv10014029m.g, Carubv10009053m.g, Carubv10000607m.g, Carubv10022570m.g, Carubv10003671m.g, Carubv10007366m.g, Carubv10020944m.g, Carubv10015865m.g, Carubv10003721m.g, Carubv10019224m.g, Carubv10009198m.g, Carubv10028697m.g, Carubv10024689m.g, Carubv10025749m.g, Carubv10025304m.g, Carubv10006800m.g, Carubv10013379m.g, Carubv10028298m.g, Carubv10006717m.g, Carubv10011315m.g,
Carubv10017109m.g, Carubv10027681m.g, Carubv10022424m.g, Carubv10022733m.g, Carubv10022887m.g, Carubv10003860m.g, Carubv10006107m.g, Carubv10013344m.g, Carubv10018570m.g, Carubv10001997m.g, Carubv10011032m.g, Carubv10002381m.g, Carubv10008215m.g, Carubv10018454m.g, Carubv10007181m.g, Carubv10001486m.g, Carubv10000367m.g, Carubv10019656m.g, Carubv10015266m.g, Carubv10028375m.g, Carubv10012616m.g, Carubv10017771m.g, Carubv10009169m.g, Carubv10021242m.g, Carubv10005763m.g,
Carubv10006506m.g, Carubv10001725m.g, Carubv10018989m.g, Carubv10025009m.g, Carubv10013175m.g, Carubv10007781m.g, Carubv10024107m.g, Carubv10020275m.g, Carubv10015653m.g, Carubv10007684m.g, Carubv10002232m.g, Carubv10019510m.g, Carubv10001370m.g, Carubv10018657m.g, Carubv10021278m.g, Carubv10003766m.g, Carubv10019407m.g, Carubv10009624m.g, Carubv10009286m.g, Carubv10000057m.g, Carubv10010372m.g, Carubv10027905m.g, Carubv10002649m.g, Carubv10023087m.g, Carubv10026156m.g,
Carubv10017142m.g, Carubv10016527m.g, Carubv10008196m.g, Carubv10010492m.g, Carubv10011799m.g, Carubv10015372m.g, Carubv10007773m.g, Carubv10026784m.g, Carubv10019474m.g, Carubv10002784m.g, Carubv10000040m.g, Carubv10009911m.g, Carubv10003875m.g, Carubv10028360m.g, Carubv10021110m.g, Carubv10022360m.g, Carubv10021853m.g, Carubv10006106m.g, Carubv10001013m.g, Carubv10018110m.g, Carubv10018401m.g, Carubv10018369m.g, Carubv10011876m.g, Carubv10001427m.g, Carubv10006587m.g,
Carubv10008073m.g, Carubv10021521m.g, Carubv10023691m.g, Carubv10014121m.g, Carubv10011493m.g, Carubv10014509m.g, Carubv10013177m.g, Carubv10005574m.g, Carubv10008898m.g, Carubv10022058m.g, Carubv10025229m.g, Carubv10026949m.g, Carubv10027522m.g, Carubv10013071m.g, Carubv10010930m.g, Carubv10019094m.g, Carubv10002810m.g, Carubv10016148m.g, Carubv10019667m.g, Carubv10013651m.g, Carubv10000436m.g, Carubv10011913m.g, Carubv10003902m.g, Carubv10011657m.g, Carubv10005741m.g,
Carubv10021017m.g, Carubv10020879m.g, Carubv10018137m.g, Carubv10017278m.g, Carubv10026238m.g, Carubv10007750m.g, Carubv10026173m.g, Carubv10018194m.g, Carubv10026479m.g, Carubv10004914m.g, Carubv10000735m.g, Carubv10016746m.g, Carubv10005148m.g, Carubv10025762m.g, Carubv10002202m.g, Carubv10014625m.g, Carubv10000637m.g, Carubv10011301m.g, Carubv10003092m.g, Carubv10008826m.g, Carubv10008392m.g, Carubv10010516m.g, Carubv10028663m.g, Carubv10019711m.g, Carubv10003398m.g,
Carubv10002169m.g, Carubv10028031m.g, Carubv10003590m.g, Carubv10003894m.g, Carubv10000488m.g, Carubv10008136m.g, Carubv10006325m.g, Carubv10022101m.g, Carubv10023630m.g, Carubv10021133m.g, Carubv10024668m.g, Carubv10012952m.g, Carubv10025847m.g, Carubv10004646m.g, Carubv10024117m.g, Carubv10008597m.g, Carubv10004388m.g, Carubv10020947m.g, Carubv10022541m.g, Carubv10012023m.g, Carubv10027172m.g, Carubv10009558m.g, Carubv10014843m.g, Carubv10021538m.g, Carubv10003532m.g,
Carubv10004237m.g, Carubv10011871m.g, Carubv10016569m.g, Carubv10011209m.g, Carubv10003011m.g, Carubv10003596m.g, Carubv10025877m.g, Carubv10006975m.g, Carubv10020424m.g, Carubv10020078m.g, Carubv10018390m.g, Carubv10022518m.g, Carubv10027588m.g, Carubv10014349m.g, Carubv10027805m.g, Carubv10010097m.g, Carubv10005918m.g, Carubv10014052m.g, Carubv10014043m.g, Carubv10002724m.g, Carubv10015831m.g, Carubv10012589m.g, Carubv10000704m.g, Carubv10007193m.g, Carubv10003063m.g,
Carubv10004649m.g, Carubv10025575m.g, Carubv10016253m.g, Carubv10021595m.g, Carubv10010073m.g, Carubv10026782m.g, Carubv10013495m.g, Carubv10018828m.g, Carubv10015602m.g, Carubv10014910m.g, Carubv10006285m.g, Carubv10019463m.g, Carubv10027732m.g, Carubv10002887m.g, Carubv10017927m.g, Carubv10015670m.g, Carubv10010177m.g, Carubv10013554m.g, Carubv10019412m.g, Carubv10009555m.g, Carubv10025965m.g, Carubv10000540m.g, Carubv10005023m.g, Carubv10007874m.g, Carubv10014763m.g,
Carubv10019460m.g, Carubv10014398m.g, Carubv10007113m.g, Carubv10013395m.g, Carubv10014354m.g, Carubv10020305m.g, Carubv10011977m.g, Carubv10009897m.g, Carubv10019429m.g, Carubv10012848m.g, Carubv10019579m.g, Carubv10001480m.g, Carubv10014874m.g, Carubv10016410m.g, Carubv10024092m.g, Carubv10000113m.g, Carubv10010999m.g, Carubv10014210m.g, Carubv10000439m.g, Carubv10008744m.g, Carubv10001822m.g, Carubv10028408m.g, Carubv10027123m.g, Carubv10008244m.g, Carubv10001476m.g,
Carubv10009226m.g, Carubv10023558m.g, Carubv10006090m.g, Carubv10009020m.g, Carubv10010259m.g, Carubv10018693m.g, Carubv10002648m.g, Carubv10008630m.g, Carubv10014563m.g, Carubv10001161m.g, Carubv10014394m.g, Carubv10006103m.g, Carubv10007192m.g, Carubv10001808m.g, Carubv10003311m.g
